A KEGG organism pathway
Organism: Roseovarius indicus (Prokaryotes > Bacteria > Alphaproteobacteria > Roseovarius)
Derived from the reference map by orthology, which does not show that the pathway is active here.

Reaction sequence 1:
1. D-Glucose 1-phosphate => dTDP-glucose. dTTP + D-Glucose 1-phosphate <=> Diphosphate + dTDP-glucose (R02328, EC 2.7.7.24). Catalysed by glucose-1-phosphate thymidylyltransferase: rmlA1 (RIdsm_04088).
2. dTDP-glucose => dTDP-4-oxo-6-deoxy-D-glucose. dTDP-glucose <=> dTDP-4-oxo-6-deoxy-D-glucose + H2O (R06513, EC 4.2.1.46). Catalysed by dTDP-glucose 4,6-dehydratase: rffG (RIdsm_04090).
3. dTDP-4-oxo-6-deoxy-D-glucose <=> dTDP-4-dehydro-beta-L-rhamnose (R06514, EC 5.1.3.13). Catalysed by dTDP-4-dehydrorhamnose 3,5-epimerase: rfbC (RIdsm_04091).
4. dTDP-4-dehydro-beta-L-rhamnose => dTDP-L-rhamnose. dTDP-L-rhamnose + NADP+ <=> dTDP-4-dehydro-beta-L-rhamnose + NADPH + H+ (R02777, EC 1.1.1.133). Catalysed by dTDP-4-dehydrorhamnose reductase: rfbD_1 (RIdsm_04089).

Further reactions:
- D-Glucose 1-phosphate <=> D-Glucose 6-phosphate (R08639, EC 5.4.2.2). Catalysed by phosphomannomutase / phosphoglucomutase: algC (RIdsm_00402).
- 1D-myo-Inositol 3-phosphate => myo-Inositol. 1D-myo-Inositol 3-phosphate + H2O <=> myo-Inositol + Orthophosphate (R01187, EC 3.1.3.25). Catalysed by myo-inositol-1(or 4)-monophosphatase: suhB_4 (RIdsm_03906), suhB_5 (RIdsm_04037), suhB_2 (RIdsm_03553).
- D-Glucose => D-Glucose 6-phosphate. ATP + D-Glucose <=> ADP + D-Glucose 6-phosphate (R00299, EC 2.7.1.2). Catalysed by glucokinase: glk (RIdsm_04850).

Name of this pathway: Streptomycin biosynthesis - Roseovarius indicus
KEGG pathway rid00521
Class: Metabolism > Biosynthesis of other secondary metabolites

Modules complete in this genome:
- dTDP-L-Rha biosynthesis, Glc-1P => dTDP-L-Rha (M00793)
